MapMan bin: RNA processing > mRNA silencing > miRNA pathway > miRNA recruiting factor (AGO1/AGO10)
Species: Zoysia japonica ssp. nagirizaki
Database: MapMan bin assignment (PLAZA 5.0)
Identifier: 16.9.2.7
Parent bin: RNA processing > mRNA silencing > miRNA pathway

Genes assigned to this bin (1):
- Zjn_sc00115.1.g00200.1.sm.mkhc
